AGORA2 Lachnospiraceae nov ERR1022402: Fructose and mannose metabolism
Organism: Lachnospiraceae nov ERR1022402
5 reactions and 9 genes.
Reactions are grouped by the subsystem they have in other AGORA2 strains.

reaction | equation | compartment | EC | gene rule | PMID
FBA2: D-Fructose 1-Phosphate D-Glyceraldehyde-3-Phosphate-Lyase | D-Fructose 1-phosphate <=> Dihydroxyacetone phosphate + D-Glyceraldehyde | cytoplasm | 4.1.2.13 | ERR1022402.contigs.RAST.CDS.21 or ERR1022402.contigs.RAST.CDS.3306 or ERR1022402.contigs.RAST.CDS.19 or ERR1022402.contigs.RAST.CDS.3307 or ERR1022402.contigs.RAST.CDS.50 | -
PMANM: Phosphomannomutase | D-Mannose 1-phosphate <=> D-Mannose 6-phosphate | cytoplasm | 5.4.2.8 | ERR1022402.contigs.RAST.CDS.162 | -
RMK: rhamnulokinase | ATP + L-Rhamnulose => ADP + H+ + L-Rhamnulose 1-phosphate | cytoplasm | 2.7.1.5 | ERR1022402.contigs.RAST.CDS.1506 | -
XYLI2: xylose isomerase | D-glucose <=> D-Fructose | cytoplasm | 5.3.1.5 | ERR1022402.contigs.RAST.CDS.611 | -
HEX7: Hexokinase (D-Fructose:ATP) | ATP + D-Fructose => ADP + D-Fructose 6-phosphate + H+ | cytoplasm | 2.7.1.1, 2.7.1.4 | ERR1022402.contigs.RAST.CDS.3303 | -